GP1BA
Organism: Callithrix jacchus

Receptors in cell-cell communication lists:
1. ITGAM: listed by ConnectomeDB2025; inferred from the human pair; PMID 14530377
2. ITGB2: listed by ConnectomeDB2025; inferred from the human pair; PMID 14530377